Organism: Oryza sativa ssp. indica
Source: MapMan bin assignment (PLAZA 5.0)

Genes assigned to this bin (2):
- OsR498G0509867800.01
- OsR498G0815726600.01

MapMan bin: Multi-process regulation > phosphatidylinositol and inositol phosphate system > biosynthesis > phosphatidylinositol kinase activities > phosphatidylinositol 3-kinase (VPS34)
Identifier: 27.5.1.4.1
Parent bin: Multi-process regulation > phosphatidylinositol and inositol phosphate system > biosynthesis > phosphatidylinositol kinase activities
